Pathway: Glycerophospholipid metabolism - Candidatus Kinetoplastidibacterium desouzai
KEGG pathway kde00564
Organism: Candidatus Kinetoplastidibacterium desouzai (Prokaryotes > Bacteria > Betaproteobacteria > Kinetoplastidibacterium)
Projected from a reference pathway through KEGG orthologs, so not all of it need apply to this organism.
Class: Metabolism > Lipid metabolism

Phosphatidylethanolamine (PE) biosynthesis, PA => PS => PE (module M00093, complete in this genome)
(1) Phosphatidate => CDP-diacylglycerol. CTP + Phosphatidate <=> Diphosphate + CDP-diacylglycerol (R01799, EC 2.7.7.41). Catalysed by phosphatidate cytidylyltransferase: CDSE_0575.
(2) CDP-diacylglycerol => Phosphatidylserine. CDP-diacylglycerol + L-Serine <=> CMP + Phosphatidylserine (R01800, EC 2.7.8.8). Catalysed by CDP-diacylglycerol---serine O-phosphatidyltransferase: CDSE_0802.
(3) Phosphatidylserine => Phosphatidylethanolamine. Phosphatidylserine <=> Phosphatidylethanolamine + CO2 (R02055, EC 4.1.1.65). Catalysed by phosphatidylserine decarboxylase: CDSE_0604.

Further reactions
- sn-Glycerol 3-phosphate <=> Glycerone phosphate. sn-Glycerol 3-phosphate + NAD+ <=> Glycerone phosphate + NADH + H+ (R00842, EC 1.1.1.94). Catalysed by glycerol-3-phosphate dehydrogenase (NAD(P)+): CDSE_0069.
- 1-Acyl-sn-glycerol 3-phosphate => Phosphatidate. Phosphatidate + CoA <=> 1-Acyl-sn-glycerol 3-phosphate + Acyl-CoA (R02241, EC 2.3.1.51). Catalysed by 1-acyl-sn-glycerol-3-phosphate acyltransferase: CDSE_0869.
- sn-Glycerol 3-phosphate <=> Glycerone phosphate. sn-Glycerol 3-phosphate + NADP+ <=> Glycerone phosphate + NADPH + H+ (R00844, EC 1.1.1.94). Catalysed by glycerol-3-phosphate dehydrogenase (NAD(P)+): CDSE_0069.
- sn-Glycerol 3-phosphate => 1-Acyl-sn-glycerol 3-phosphate. Acyl phosphate + sn-Glycerol 3-phosphate <=> 1-Acyl-sn-glycerol 3-phosphate + Orthophosphate (R12241, EC 2.3.1.275). Catalysed by acyl phosphate:glycerol-3-phosphate acyltransferase: CDSE_0506.
- Phosphatidylglycerophosphate => Phosphatidylglycerol. Phosphatidylglycerophosphate + H2O <=> Phosphatidylglycerol + Orthophosphate (R02029, EC 3.1.3.27). Catalysed by phosphatidylglycerophosphatase A: CDSE_0520.
- CDP-diacylglycerol + Phosphatidylglycerol => Cardiolipin. Phosphatidylglycerol + CDP-diacylglycerol <=> Cardiolipin + CMP (R02030, EC 2.7.8.41). Catalysed by cardiolipin synthase (CMP-forming): CDSE_0414.

Modules complete in this genome
- Phosphatidylethanolamine (PE) biosynthesis, PA => PS => PE (M00093)
